Organism: Dyella monticola. Proteins placed by automatic annotation (unreviewed entries).

Member: 6-carboxytetrahydropterin synthase (EC 4.1.2.50). Genes: queD (DWU98_09010, A0A370X188)
  7,8-dihydroneopterin 3'-triphosphate + H2O = 6-carboxy-5,6,7,8-tetrahydropterin + triphosphate + acetaldehyde + 2 H(+) [RHEA:27966]
Member: 7-carboxy-7-deazaguanine synthase (EC 4.3.99.3). Genes: queE (DWU98_00535, A0A370X7Y6)
  6-carboxy-5,6,7,8-tetrahydropterin + H(+) = 7-carboxy-7-carbaguanine + NH4(+) [RHEA:27974]
Member: 7-cyano-7-deazaguanine synthase (EC 6.3.4.20). Genes: queC (DWU98_00540, A0A370X7U0)
  7-carboxy-7-carbaguanine + NH4(+) + 2 ATP = 7-cyano-7-carbaguanine + 2 AMP + 2 diphosphate + 2 H(+) [RHEA:27982]

Pathway: 7-cyano-7-deazaguanine biosynthesis (purine metabolism) in Dyella monticola.
